Enzyme classification > EC_1 oxidoreductases > EC_1.4 oxidoreductase acting on CH-NH2 group of donor
Helianthus annuus, MapMan bin assignment (PLAZA 5.0)

Identifier: 50.1.4
Parent bin: Enzyme classification > EC_1 oxidoreductases

Genes assigned to this bin (5):
- HanXRQChr02g0047071
- HanXRQChr11g0348381
- HanXRQChr17g0569971
- HanXRQChr16g0504671
- HanXRQChr05g0142921
